Pathway: Amino sugar and nucleotide sugar metabolism - Marinovum algicola
KEGG pathway malg00520
Organism: Marinovum algicola (Prokaryotes > Bacteria > Alphaproteobacteria > Marinovum)
Derived from the reference map by orthology, which does not show that the pathway is active here.
Class: Metabolism > Glycan biosynthesis and metabolism

UDP-MurNAc biosynthesis, Fru-6P => UDP-MurNAc (module M00995, complete in this genome)
(1) D-Fructose 6-phosphate => D-Glucosamine 6-phosphate. L-Glutamine + D-Fructose 6-phosphate <=> L-Glutamate + D-Glucosamine 6-phosphate (R00768, EC 2.6.1.16). Catalysed by glutamine---fructose-6-phosphate transaminase (isomerizing): MALG_02382, MALG_04278, MALG_05087.
(2) D-Glucosamine 6-phosphate <=> alpha-D-Glucosamine 1-phosphate. alpha-D-Glucosamine 1-phosphate <=> D-Glucosamine 6-phosphate (R02060, EC 5.4.2.10). Catalysed by phosphoglucosamine mutase: MALG_02178.
(3) alpha-D-Glucosamine 1-phosphate => N-Acetyl-alpha-D-glucosamine 1-phosphate. Acetyl-CoA + alpha-D-Glucosamine 1-phosphate <=> CoA + N-Acetyl-alpha-D-glucosamine 1-phosphate (R05332, EC 2.3.1.157). Catalysed by bifunctional UDP-N-acetylglucosamine pyrophosphorylase / glucosamine-1-phosphate N-acetyltransferase: MALG_02381.
(4) N-Acetyl-alpha-D-glucosamine 1-phosphate => UDP-N-acetyl-alpha-D-glucosamine. UTP + N-Acetyl-alpha-D-glucosamine 1-phosphate <=> Diphosphate + UDP-N-acetyl-alpha-D-glucosamine (R00416, EC 2.7.7.23). Catalysed by bifunctional UDP-N-acetylglucosamine pyrophosphorylase / glucosamine-1-phosphate N-acetyltransferase: MALG_02381.
(5) UDP-N-acetyl-alpha-D-glucosamine => UDP-N-acetyl-3-(1-carboxyvinyl)-D-glucosamine. Phosphoenolpyruvate + UDP-N-acetyl-alpha-D-glucosamine <=> UDP-N-acetyl-3-(1-carboxyvinyl)-D-glucosamine + Orthophosphate (R00660, EC 2.5.1.7). Catalysed by UDP-N-acetylglucosamine 1-carboxyvinyltransferase: MALG_00193.
(6) UDP-N-acetyl-3-(1-carboxyvinyl)-D-glucosamine => UDP-N-acetylmuramate. UDP-N-acetylmuramate + NAD+ <=> UDP-N-acetyl-3-(1-carboxyvinyl)-D-glucosamine + NADH + H+ (R03191, EC 1.3.1.98). Catalysed by UDP-N-acetylmuramate dehydrogenase: MALG_01074. Alternatively: UDP-N-acetylmuramate + NADP+ <=> UDP-N-acetyl-3-(1-carboxyvinyl)-D-glucosamine + NADPH + H+ (R03192, EC 1.3.1.98). Catalysed by UDP-N-acetylmuramate dehydrogenase: MALG_01074.

UDP-Glc biosynthesis, Glc => UDP-Glc (module M00549, complete in this genome)
(1) alpha-D-Glucose => alpha-D-Glucose 6-phosphate. ATP + alpha-D-Glucose <=> ADP + alpha-D-Glucose 6-phosphate (R01786, EC 2.7.1.2). Catalysed by glucokinase: MALG_01800.
(2) alpha-D-Glucose 6-phosphate <=> D-Glucose 1-phosphate. D-Glucose 1-phosphate <=> alpha-D-Glucose 6-phosphate (R00959, EC 5.4.2.2). Catalysed by phosphoglucomutase: MALG_01984.
(3) D-Glucose 1-phosphate <=> UDP-glucose. UTP + D-Glucose 1-phosphate <=> Diphosphate + UDP-glucose (R00289, EC 2.7.7.9). Catalysed by UTP--glucose-1-phosphate uridylyltransferase: MALG_05038, MALG_03183.

GDP-D-Rha4N biosynthesis, Fru-6P => GDP-D-Rha4N (module M01006, complete in this genome)
(1) D-Fructose 6-phosphate <=> D-Mannose 6-phosphate. D-Mannose 6-phosphate <=> D-Fructose 6-phosphate (R00772, EC 5.3.1.8). Catalysed by mannose-1-phosphate guanylyltransferase / mannose-6-phosphate isomerase: MALG_02581, MALG_02779.
(2) D-Mannose 6-phosphate <=> D-Mannose 1-phosphate (R01818, EC 5.4.2.8). Catalysed by phosphomannomutase: MALG_05085.
(3) D-Mannose 1-phosphate <=> GDP-mannose. GTP + D-Mannose 1-phosphate <=> Diphosphate + GDP-mannose (R00885, EC 2.7.7.13). Catalysed by mannose-1-phosphate guanylyltransferase / mannose-6-phosphate isomerase: MALG_02581, MALG_02779.
(4) GDP-mannose => GDP-4-dehydro-6-deoxy-D-mannose. GDP-mannose <=> GDP-4-dehydro-6-deoxy-D-mannose + H2O (R00888, EC 4.2.1.47). Catalysed by GDPmannose 4,6-dehydratase: MALG_02579.
(5) GDP-4-dehydro-6-deoxy-D-mannose => GDP-4-amino-4,6-dideoxy-alpha-D-mannose. GDP-4-amino-4,6-dideoxy-alpha-D-mannose + 2-Oxoglutarate <=> GDP-4-dehydro-6-deoxy-D-mannose + L-Glutamate (R10460, EC 2.6.1.102). Catalysed by perosamine synthetase: MALG_02566.

UDP-GlcA/GalA biosynthesis, UDP-Glc => UDP-GlcA => UDP-GalA (module M00999, complete in this genome)
(1) UDP-glucose => UDP-glucuronate. UDP-glucose + H2O + 2 NAD+ <=> UDP-glucuronate + 2 NADH + 2 H+ (R00286, EC 1.1.1.22). Catalysed by UDPglucose 6-dehydrogenase: MALG_03119.
(2) UDP-glucuronate <=> UDP-D-galacturonate (R01385, EC 5.1.3.6). Catalysed by UDP-glucuronate 4-epimerase: MALG_03118.

UDP-MurNAc biosynthesis, anhMurNAc => UDP-MurNAc (module M00996, partly present)
(1) 1,6-Anhydro-N-acetyl-beta-muramate => N-Acetylmuramic acid 6-phosphate. ATP + 1,6-Anhydro-N-acetyl-beta-muramate + H2O <=> ADP + N-Acetylmuramic acid 6-phosphate (R12755, EC 2.7.1.170). Catalysed by anhydro-N-acetylmuramic acid kinase: MALG_00668.
(2) N-Acetylmuramic acid 6-phosphate => N-Acetylmuramate. Reaction R11785. No gene is listed for this step.
(3) N-Acetylmuramate => N-Acetylmuramic acid alpha-1-phosphate. N-Acetylmuramate + ATP <=> N-Acetylmuramic acid alpha-1-phosphate + ADP (R11024, EC 2.7.1.221). Catalysed by N-acetylmuramate 1-kinase: MALG_03509.
(4) N-Acetylmuramic acid alpha-1-phosphate => UDP-N-acetylmuramate. N-Acetylmuramic acid alpha-1-phosphate + UTP <=> UDP-N-acetylmuramate + Diphosphate (R11025, EC 2.7.7.99). Catalysed by N-acetyl-alpha-D-muramate 1-phosphate uridylyltransferase: MALG_03510.

Further reactions
UDP-glucose <=> UDP-alpha-D-galactose (R00291, EC 5.1.3.2). Catalysed by UDP-glucose 4-epimerase: MALG_03184, MALG_05076, MALG_04605.
D-Glucosamine 6-phosphate => D-Fructose 6-phosphate. D-Glucosamine 6-phosphate + H2O <=> D-Fructose 6-phosphate + Ammonia (R00765, EC 3.5.99.6). Catalysed by glucosamine-6-phosphate deaminase: MALG_04828.
N-Acetyl-D-glucosamine 6-phosphate => D-Glucosamine 6-phosphate. N-Acetyl-D-glucosamine 6-phosphate + H2O <=> D-Glucosamine 6-phosphate + Acetate (R02059, EC 3.5.1.25). Catalysed by N-acetylglucosamine-6-phosphate deacetylase: MALG_04830, MALG_04277.
N-Acetyl-D-glucosamine => N-Acetyl-alpha-D-glucosamine 1-phosphate. N-Acetyl-D-glucosamine + ATP <=> N-Acetyl-alpha-D-glucosamine 1-phosphate + ADP (R08968, EC 2.7.1.162, 2.7.1.-). Catalysed by N-acetylmuramate 1-kinase: MALG_03509.
D-Glucosamine => D-Glucosamine 6-phosphate. ATP + D-Glucosamine <=> ADP + D-Glucosamine 6-phosphate (R01961, EC 2.7.1.8). Catalysed by glucosamine kinase: MALG_04280.
Chitobiose => N-Acetyl-D-glucosamine. Chitobiose + H2O <=> 2 N-Acetyl-D-glucosamine (R00022, EC 3.2.1.52). Catalysed by beta-N-acetylhexosaminidase: MALG_01895.
N-Acetylmuramic acid 6-phosphate <=> N-Acetyl-D-glucosamine 6-phosphate. (R)-Lactate + N-Acetyl-D-glucosamine 6-phosphate <=> N-Acetylmuramic acid 6-phosphate + H2O (R08555, EC 4.2.1.126). Catalysed by N-acetylmuramic acid 6-phosphate etherase: MALG_04281.
alpha-D-Glucose 6-phosphate <=> beta-D-Fructose 6-phosphate (R02740, EC 5.3.1.9). Catalysed by glucose-6-phosphate isomerase: MALG_02074; glucose-6-phosphate isomerase, archaeal: MALG_04928.
alpha-D-Glucose 6-phosphate <=> D-Fructose 6-phosphate (R13199, EC 5.3.1.9). Catalysed by glucose-6-phosphate isomerase: MALG_02074; glucose-6-phosphate isomerase, archaeal: MALG_04928.
D-Glucose 1-phosphate <=> ADP-glucose. ATP + D-Glucose 1-phosphate <=> Diphosphate + ADP-glucose (R00948, EC 2.7.7.27). Catalysed by glucose-1-phosphate adenylyltransferase: MALG_01980.
UDP-glucose => UDP-6-sulfoquinovose. UDP-glucose + Sulfite <=> UDP-6-sulfoquinovose + H2O (R05775, EC 3.13.1.1). Catalysed by UDP-sulfoquinovose synthase: MALG_04603.
1,4-beta-D-Xylan => D-Xylose. D-Xylose + 1,4-beta-D-Xylan <=> 1,4-beta-D-Xylan + H2O (R01433, EC 3.2.1.37). Catalysed by xylan 1,4-beta-xylosidase: MALG_03975.
Arabinan => L-Arabinose. Arabinan + H2O <=> Arabinan + L-Arabinose (R01762, EC 3.2.1.55). Catalysed by alpha-L-arabinofuranosidase: MALG_04468.
D-Mannose => D-Mannose 6-phosphate. Protein N(pi)-phospho-L-histidine + D-Mannose <=> Protein histidine + D-Mannose 6-phosphate (R02630, EC 2.7.1.191). Catalysed by mannose PTS system EIIA component: MALG_02917.
GDP-mannose => GDP-D-mannuronate. GDP-mannose + H2O + 2 NAD+ <=> GDP-D-mannuronate + 2 NADH + 2 H+ (R00880, EC 1.1.1.132). Catalysed by GDP-mannose 6-dehydrogenase: MALG_02776.
GDP-L-fucose <=> GDP-4-dehydro-6-deoxy-D-mannose. GDP-L-fucose + NADP+ <=> GDP-4-dehydro-6-deoxy-D-mannose + NADPH + H+ (R05692, EC 1.1.1.271). Catalysed by GDP-L-fucose synthase: MALG_02580.
D-Fructose => D-Fructose 6-phosphate. ATP + D-Fructose <=> ADP + D-Fructose 6-phosphate (R00760, EC 2.7.1.4). Catalysed by fructokinase: MALG_02643.

Other genes on the map
MALG_05073: Sialic acid synthase [K05304; EC 2.5.1.56, 2.5.1.57, 2.5.1.132]
MALG_05070: UDP-N-acetylglucosamine 4,6-dehydratase [K15894; EC 4.2.1.115]

Modules complete in this genome
UDP-Glc biosynthesis, Glc => UDP-Glc (M00549)
UDP-GlcNAc biosynthesis, prokaryotes, Fru-6P => UDP-GlcNAc (M00909)
UDP-MurNAc biosynthesis, Fru-6P => UDP-MurNAc (M00995)
UDP-GlcA/GalA biosynthesis, UDP-Glc => UDP-GlcA => UDP-GalA (M00999)
GDP-D-Rha4N biosynthesis, Fru-6P => GDP-D-Rha4N (M01006)
GDP-Man biosynthesis, Fru-6P => GDP-Man (M01000)
